A KEGG organism pathway
Organism: Artibeus jamaicensis (Jamaican fruit-eating bat) (Eukaryotes > Animals > Mammals > Chiroptera)
Derived from the reference map by orthology, which does not show that the pathway is active here.

Interactions and regulation (reference wiring, genes placed by orthology)
  Key: -> activation, -| inhibition, => induced expression, =| repressed expression, --- binding, -+- dissociation, ..> indirect effect, -/- lost interaction, ... state change.
  MYC => CCND2
  ITGAL/ITGB2 --- ICAM1
  ICAM1 -> HRAS/KRAS/NRAS
  HRAS/KRAS/NRAS -> MAP2K1/MAP2K2
  MAP2K1/MAP2K2 -> MAPK3/MAPK1
  ICAM1 --- ITGAL/ITGB2
  CALR group (CALR, 119054160 [CALR], 119054624 [CALR], 119064588 [CALR]) -> Calcium cation (indirect effect)
  Calcium cation -> PPP3CB group (PPP3CB, PPP3CA, PPP3CC, PPP3R1, PPP3R2, 119054181 [PPP3R], 119063034 [PPP3R])
  PPP3CB group -> NFATC1 group (NFATC1, NFATC2, NFATC3, NFATC4) (dephosphorylation)
  NFATC1 group => IL2
  CANX/119034519 [CANX]/119055615 [CANX] -> Calcium cation (indirect effect)
  IL2RB/IL2RG -> JAK1/JAK3
  JAK1/JAK3 -> STAT5B/119052172 [STAT5A] (phosphorylation)
  STAT5B/119052172 [STAT5A] => IL2
  B2M --- 119035307 [MHC1] group (119035307 [MHC1], 119035444 [MHC1], 119035883 [MHC1], 119037417 [MHC1], 119037803 [MHC1], 119037804 [MHC1], 119037805 [MHC1], 119037806 [MHC1], 119037808 [MHC1], 119037809 [MHC1], 119037811 [MHC1], 119037812 [MHC1], 119037813 [MHC1], 119037822 [MHC1], 119037824 [MHC1], 119042380 [MHC1], 119048072 [MHC1], 119052950 [MHC1], 119052964 [MHC1], 119052978 [MHC1], 119053723 [MHC1], 119055211 [MHC1], 119055989 [MHC1], 119056406 [MHC1], 119056410 [MHC1], 119056413 [MHC1], 119058998 [MHC1], 119063032 [MHC1], 119063033 [MHC1], 119065069 [MHC1], 119065880 [MHC1], 119065881 [MHC1], 119065882 [MHC1], 119065883 [MHC1])
  FDPS/128627023 [FDPS] -> HRAS/KRAS/NRAS (indirect effect)
  CDKN2B -| the complex of CDK4 + CCND1/CCND2/CCND3
  the complex of CDK4 + CCND1/CCND2/CCND3 phosphorylates RB1
  RB1 -+- E2F1/E2F2/E2F3
  MAD1L1 -> the complex of BUB1B + MAD2L1 + BUB3
  MAD2L1 -| CDC20
  BUB1B -| JUN
  JUN => MMP7
  ANAPC1 group (ANAPC1, ANAPC2, CDC27, ANAPC4, ANAPC5, CDC16, ANAPC7, CDC23, ANAPC10, ANAPC11, CDC26, ANAPC13, ANAPC15, ANAPC16, 119043546 [APC13]) -| PTTG1; CCNB2 (ubiquitination)
  PTTG1 -| ESPL1
  ATM/ATR -> CHEK1/CHEK2 (phosphorylation)
  CHEK1/CHEK2 -> TP53/119059042 [TP53] (phosphorylation)
  TP53/119059042 [TP53] => CDKN1A
  CDKN1A -| the complex of CCNA2 group (CCNA2, CCNA1, CCNE2, CCNE1) + CDK2
  the complex of CCNA2 group + CDK2 phosphorylates RB1
  TNF -> TNFRSF1A
  TNFRSF1A -> MAP3K1; MAP3K3 (indirect effect)
  MAP3K3 -> the complex of IKBKB + IKBKG + CHUK (phosphorylation)
  the complex of IKBKB + IKBKG + CHUK phosphorylates NFKBIA
  NFKBIA -+- NFKB1/RELA
  NFKB1/RELA => IL2; IL2RA; IL15; IL15RA; IL6; CSF2; LTA; BCL2L1; XIAP
  MAP3K1 -> MAP2K4/119061575 [MAP2K4] (phosphorylation)
  MAP2K4/119061575 [MAP2K4] -> MAPK9/MAPK8/MAPK10 (phosphorylation)
  MAPK9/MAPK8/MAPK10 -> JUN (phosphorylation)
  IL1R1/IL1R2/119047921 [IL1R1] -> MAP3K3 (indirect effect)
  119048495 [TRBV]/119048496 [TRBV] -> MAP3K3 (indirect effect)
  PIK3R2 group (PIK3R2, PIK3R3, PIK3R1, PIK3CA, PIK3CB, PIK3CD) -> Phosphatidylinositol-3,4,5-trisphosphate
  Phosphatidylinositol-3,4,5-trisphosphate -> AKT2/AKT3/AKT1
  AKT2/AKT3/AKT1 -> JUN; the complex of IKBKB + IKBKG + CHUK (indirect effect)
  DLG1 -> PTEN
  PTEN -| Phosphatidylinositol-3,4,5-trisphosphate
  CD3D/CD3E/CD3G -> MAP3K3 (indirect effect)
  LTBR -> MAP3K14 (indirect effect)
  MAP3K14 -> CHUK (phosphorylation)
  CHUK -> RELB/NFKB2
  RELB/NFKB2 => IL2; IL2RA; IL15; IL15RA; IL6; CSF2; LTA; BCL2L1; XIAP
  CD40 -> MAP3K14 (indirect effect)
  TNFRSF13C -> MAP3K14 (indirect effect)
  IKBKG -> CHUK
  TGFB1/TGFB2/TGFB3 -> TGFBR1/TGFBR2
  TGFBR1/TGFBR2 -> SMAD2/SMAD3 (phosphorylation)
  ADCY1 group (ADCY1, ADCY2, ADCY3, ADCY4, ADCY5, ADCY6, ADCY7, ADCY8, ADCY9) -> 3',5'-Cyclic AMP
  3',5'-Cyclic AMP -> PRKACA/PRKACB
  PRKACA/PRKACB -> CREB1 group (CREB1, CREB3, CREB3L4, CREB3L3, CREB3L1, CREB3L2, ATF2, ATF4, CREB5, ATF6B, 119045974 [ATF4]) (phosphorylation)
  CREB1 group => CCND1
  NFYB/119045871 [NFYB]/119045872 [NFYB] => 119035699 [MHC2] group (119035699 [MHC2], 119038537 [MHC2], 119040562 [MHC2], 119040793 [MHC2], 119040794 [MHC2], 119048626 [MHC2], 119049925 [MHC2], 119052984 [MHC2], 119052987 [MHC2], 119055692 [MHC2], 119055693 [MHC2], 119055694 [MHC2], 119056744 [MHC2], 119056745 [MHC2], 119057940 [MHC2], 119060698 [MHC2], 119061214 [MHC2], 119062087 [MHC2])
  the complex of SRF + ELK4 group (ELK4, ELK1, SPI1, ETS1, ETS2) => FOS; EGR1; FOSL1; EGR2
  TCF3 => POLB; LCK; BAX; CDKN2C
  MYC => TERT

Genes
  FDPS (119039719): farnesyl diphosphate synthase [K00787; EC 2.5.1.1, 2.5.1.10]
  128627023: farnesyl diphosphate synthase [K00787; EC 2.5.1.1, 2.5.1.10]
  PIK3CA (119043036): phosphatidylinositol 4,5-bisphosphate 3-kinase catalytic subunit alpha isoform [K00922; EC 2.7.1.153]
  PIK3CB (119044861): phosphatidylinositol 4,5-bisphosphate 3-kinase catalytic subunit beta isoform isoform X1 [K00922; EC 2.7.1.153]
  PIK3CD (119064089): phosphatidylinositol 4,5-bisphosphate 3-kinase catalytic subunit delta isoform isoform X1 [K00922; EC 2.7.1.153]
  PTEN (119057730): phosphatidylinositol 3,4,5-trisphosphate 3-phosphatase and dual-specificity protein phosphatase PTEN [K01110; EC 3.1.3.16, 3.1.3.48, 3.1.3.67]
  MMP7 (119054063): matrilysin [K01397; EC 3.4.24.23]
  CDK4 (119065244): cyclin-dependent kinase 4 [K02089; EC 2.7.11.22]
  BAX (119037607): apoptosis regulator BAX isoform X1 [K02159]
  BUB3 (119059528): mitotic checkpoint protein BUB3 isoform X1 [K02180]
  CDK2 (119048545): cyclin-dependent kinase 2 isoform X1 [K02206; EC 2.7.11.22]
  CHEK1 (119041045): serine/threonine-protein kinase Chk1 [K02216; EC 2.7.11.1]
  POLB (119047139): DNA polymerase beta [K02330; EC 2.7.7.7, 4.2.99.-]
  ESPL1 (119043512): separin [K02365; EC 3.4.22.49]
  MAD2L1 (119037665): mitotic spindle assembly checkpoint protein MAD2A [K02537]
  NFKB1 (119057921): nuclear factor NF-kappa-B p105 subunit isoform X1 [K02580]
  PIK3R2 (119046830): phosphatidylinositol 3-kinase regulatory subunit beta [K02649]
  PIK3R3 (119052227): phosphatidylinositol 3-kinase regulatory subunit gamma isoform X1 [K02649]
  PIK3R1 (119053288): phosphatidylinositol 3-kinase regulatory subunit alpha isoform X1 [K02649]
  ETS1 (119041083): C-ets-1 [K02678]
  HRAS (119062206): GTPase HRas isoform X1 [K02833]
  TBP (119034949): transcription initiation factor TFIID TATA-box-binding protein [K03120]
  TBPL1 (119039935): transcription initiation factor TFIID TATA-box-binding protein [K03120]
  TBPL2 (119057008): transcription initiation factor TFIID TATA-box-binding protein [K03120]
  TNF (119053704): tumor necrosis factor isoform X1 [K03156]
  TNFRSF1A (119060225): tumor necrosis factor receptor superfamily member 1A isoform X1 [K03158]
  LTBR (119060191): tumor necrosis factor receptor superfamily member 3 [K03159]
  CD40 (119063314): tumor necrosis factor receptor superfamily member 5 isoform X1 [K03160]
  ANAPC1 (119062739): anaphase-promoting complex subunit 1 isoform X1 [K03348]
  ANAPC2 (119036107): LOW QUALITY PROTEIN: anaphase-promoting complex subunit 2 [K03349]
  CDC27 (119062609): cell division cycle protein 27 homolog isoform X1 [K03350]
  ANAPC4 (119056917): anaphase-promoting complex subunit 4 [K03351]
  ANAPC5 (119048799): anaphase-promoting complex subunit 5 isoform X2 [K03352]
  CDC16 (119038487): cell division cycle protein 16 homolog isoform X1 [K03353]
  ANAPC7 (119048864): anaphase-promoting complex subunit 7 isoform X1 [K03354]
  CDC23 (119051067): cell division cycle protein 23 homolog isoform X1 [K03355]
  ANAPC10 (119061722): anaphase-promoting complex subunit 10 isoform X1 [K03357]
  ANAPC11 (119058566): anaphase-promoting complex subunit 11 [K03358]
  CDC26 (119044925): anaphase-promoting complex subunit CDC26 [K03359]
  CDC20 (119052386): cell division cycle protein 20 homolog [K03363]
  PRKACA (119049690): cAMP-dependent protein kinase catalytic subunit alpha [K04345; EC 2.7.11.11]
  PRKACB (119062886): cAMP-dependent protein kinase catalytic subunit beta isoform X1 [K04345; EC 2.7.11.11]
  PPP3CB (119038093): serine/threonine-protein phosphatase 2B catalytic subunit beta isoform isoform X1 [K04348; EC 3.1.3.16]
  PPP3CA (119054082): protein phosphatase 3 catalytic subunit alpha isoform X1 [K04348; EC 3.1.3.16]
  PPP3CC (119054654): serine/threonine-protein phosphatase 2B catalytic subunit gamma isoform isoform X1 [K04348; EC 3.1.3.16]
  MAP2K1 (119057101): dual specificity mitogen-activated protein kinase kinase 1 [K04368; EC 2.7.12.2]
  MAP2K2 (119063754): dual specificity mitogen-activated protein kinase kinase 2 [K04369; EC 2.7.12.2]
  MAPK3 (119040930): mitogen-activated protein kinase 3 [K04371; EC 2.7.11.24]
  MAPK1 (119059157): mitogen-activated protein kinase 1 [K04371; EC 2.7.11.24]
  119045974: activating transcription factor of chaperone-like [K04374]
  ATF4 (119060217): cyclic AMP-dependent transcription factor ATF-4 [K04374]
  ELK1 (119060124): ETS domain-containing protein Elk-1 [K04375]
  ELK4 (119056853): ETS domain-containing protein Elk-4 [K04376]
  MYC (119064823): myc proto-oncogene protein [K04377]
  SRF (119056039): serum response factor [K04378]
  FOS (119049259): protein c-Fos [K04379]
  IL1R1 (119047918): interleukin-1 receptor type 1 [K04386]
  119047921: interleukin-1 receptor type 1-like [K04386]
  IL1R2 (119051894): interleukin-1 receptor type 2 isoform X1 [K04387]
  TGFBR2 (119039725): TGF-beta receptor type-2 isoform X1 [K04388; EC 2.7.11.30]
  MAP3K1 (119039781): mitogen-activated protein kinase kinase kinase 1 isoform X1 [K04416; EC 2.7.11.25]
  MAP3K3 (119036313): mitogen-activated protein kinase kinase kinase 3 isoform X1 [K04421; EC 2.7.11.25]
  MAP2K4 (119057169): dual specificity mitogen-activated protein kinase kinase 4 isoform X1 [K04430; EC 2.7.12.2]
  119061575: LOW QUALITY PROTEIN: dual specificity mitogen-activated protein kinase kinase 4-like [K04430; EC 2.7.12.2]
  MAPK9 (119042614): mitogen-activated protein kinase 9 isoform X1 [K04440; EC 2.7.11.24]
  MAPK8 (119046845): mitogen-activated protein kinase 8 isoform X1 [K04440; EC 2.7.11.24]
  MAPK10 (119062834): mitogen-activated protein kinase 10 isoform X2 [K04440; EC 2.7.11.24]
  NFATC1 (119051373): nuclear factor of activated T-cells, cytoplasmic 1 isoform X1 [K04446]
  JUN (119051654): transcription factor Jun [K04448]
  ATF2 (119057201): cyclic AMP-dependent transcription factor ATF-2 isoform X1 [K04450]
  TP53 (119053542): cellular tumor antigen p53 [K04451]
  119059042: cellular tumor antigen p53-like [K04451]
  AKT2 (119040479): RAC-beta serine/threonine-protein kinase [K04456; EC 2.7.11.1]
  AKT3 (119053408): RAC-gamma serine/threonine-protein kinase [K04456; EC 2.7.11.1]
  AKT1 (119063115): RAC-alpha serine/threonine-protein kinase [K04456; EC 2.7.11.1]
  MAP3K14 (119061562): mitogen-activated protein kinase kinase kinase 14 [K04466; EC 2.7.11.25]
  CHUK (119064546): inhibitor of nuclear factor kappa-B kinase subunit alpha isoform X1 [K04467; EC 2.7.11.10]
  NFKB2 (119059672): nuclear factor NF-kappa-B p100 subunit isoform X1 [K04469]
  CREBBP (119056235): CREB-binding protein isoform X3 [K04498; EC 2.3.1.48]
  EP300 (119060587): histone acetyltransferase p300 isoform X1 [K04498; EC 2.3.1.48]
  SMAD2 (119063624): mothers against decapentaplegic homolog 2 [K04500]
  SMAD4 (119063626): mothers against decapentaplegic homolog 4 [K04501]
  FOSL1 (119041925): fos-related antigen 1 isoform X1 [K04502]
  CCND1 (119041888): G1/S-specific cyclin-D1 [K04503]
  BCL2L1 (119047720): bcl-2-like protein 1 [K04570]
  TGFBR1 (119045935): LOW QUALITY PROTEIN: TGF-beta receptor type-1 [K04674; EC 2.7.11.30]
  CDKN2B (119065838): cyclin-dependent kinase 4 inhibitor B [K04685]
  XIAP (119055846): E3 ubiquitin-protein ligase XIAP [K04725; EC 2.3.2.27]
  ATM (119059255): serine-protein kinase ATM isoform X1 [K04728; EC 2.7.11.1]
  NFKBIA (119062929): NF-kappa-B inhibitor alpha [K04734]
  RELA (119050282): transcription factor p65 [K04735]
  IL2RA (119048017): interleukin-2 receptor subunit alpha isoform X1 [K05068]
  IL2RB (119060429): interleukin-2 receptor subunit beta [K05069]
  IL2RG (119035395): cytokine receptor common subunit gamma isoform X1 [K05070]
  IL15RA (119048019): interleukin-15 receptor subunit alpha isoform X1 [K05074]
  TNFRSF13C (119060518): tumor necrosis factor receptor superfamily member 13C [K05151]
  IL6 (119042560): interleukin-6 isoform X1 [K05405]
  CSF2 (119037675): granulocyte-macrophage colony-stimulating factor [K05427]
  IL2 (119037638): interleukin-2 [K05429]
  IL15 (119034905): interleukin-15 [K05433]
  LTA (119053713): lymphotoxin-alpha isoform X1 [K05468]
  ITGAL (119041144): integrin alpha-L isoform X1 [K05718]
  TSPO2 (119055510): translocator protein 2 isoform X1 [K05770]
  TSPO (119060573): translocator protein [K05770]
  LCK (119052321): tyrosine-protein kinase Lck [K05856; EC 2.7.10.2]
  VDAC1 (119037617): voltage-dependent anion-selective channel protein 1 [K05862]
  119035353: ADP,ATP carrier protein 1, mitochondrial [K05863]
  SLC25A4 (119036890): ADP/ATP translocase 1 [K05863]
  SLC25A31 (119037676): ADP/ATP translocase 4 [K05863]
  SLC25A6 (119045737): ADP/ATP translocase 3 [K05863]
  119046880: ADP,ATP carrier protein [K05863]
  119050103: ADP/ATP translocase 3-like [K05863]
  SLC25A5 (119062994): ADP/ATP translocase 2 [K05863]
  CREB1 (119064343): cyclic AMP-responsive element-binding protein 1 isoform X1 [K05870]
  KAT2A (119037546): histone acetyltransferase KAT2A isoform X1 [K06062; EC 2.3.1.48]
  KAT2B (119048326): histone acetyltransferase KAT2B isoform X1 [K06062; EC 2.3.1.48]
  119049912: histone acetyltransferase GCN5 [K06062; EC 2.3.1.48]
  PPP3R1 (119035024): calcineurin subunit B type 1 isoform X1 [K06268]
  PPP3R2 (119044841): calcineurin subunit B type 2 [K06268]
  119054181: calcineurin B-like protein 2 [K06268]
  119063034: calcineurin B-like protein 6 [K06268]
  TLN1 (119048739): talin [K06271]
  TLN2 (119053442): talin [K06271]
  CD3D (119050808): T-cell surface glycoprotein CD3 delta chain isoform X1 [K06450]
  CD3E (119050802): T-cell surface glycoprotein CD3 epsilon chain [K06451]
  CD3G (119050803): T-cell surface glycoprotein CD3 gamma chain isoform X1 [K06452]
  CD4 (119060419): T-cell surface glycoprotein CD4 [K06454]
  ITGB2 (119058752): integrin beta-2 [K06464]
  ICAM1 (119037076): intercellular adhesion molecule 1 [K06490]
  RB1 (119054193): retinoblastoma-associated protein isoform X1 [K06618]
  E2F3 (119055414): transcription factor E2F3 isoform X1 [K06620]
  CDKN2C (119051808): cyclin-dependent kinase inhibitor 2C [K06622]
  CDKN1A (119050063): cyclin-dependent kinase inhibitor 1 [K06625]
  CCNE2 (119038552): G1/S-specific cyclin-E2 isoform X1 [K06626]
  CCNE1 (119049234): G1/S-specific cyclin-E1 [K06626]
  CCNA2 (119037625): cyclin-A2 [K06627]
  CCNA1 (119044365): cyclin-A1 [K06627]
  PTTG1 (119036422): securin [K06635]
  BUB1B (119061304): mitotic checkpoint serine/threonine-protein kinase BUB1 beta [K06637; EC 2.7.11.1]
  ATR (119065418): serine/threonine-protein kinase ATR isoform X1 [K06640; EC 2.7.11.1]
  CHEK2 (119055166): serine/threonine-protein kinase Chk2 [K06641; EC 2.7.11.1]
  MAD1L1 (119043782): mitotic spindle assembly checkpoint protein MAD1 isoform X1 [K06679]
  NRP1 (119035896): neuropilin 1 [K06724]
  119035307: patr class I histocompatibility antigen, A-2 alpha chain-like isoform X1 [K06751]
  119035444: patr class I histocompatibility antigen, B-1 alpha chain-like [K06751]
  119035883: BOLA class I histocompatibility antigen, alpha chain BL3-7-like [K06751]
  119037417: saoe class I histocompatibility antigen, A alpha chain-like [K06751]
  119037803: HLA class I histocompatibility antigen, C alpha chain-like [K06751]
  119037804: patr class I histocompatibility antigen, alpha chain E-like [K06751]
  119037805: patr class I histocompatibility antigen, A-2 alpha chain-like [K06751]
  119037806: saoe class I histocompatibility antigen, A alpha chain-like [K06751]
  119037808: patr class I histocompatibility antigen, alpha chain E-like [K06751]
  119037809: patr class I histocompatibility antigen, A-126 alpha chain-like [K06751]
  119037811: class I histocompatibility antigen, Gogo-C*0202 alpha chain-like [K06751]
  119037812: HLA class I histocompatibility antigen, alpha chain F-like [K06751]
  119037813: saoe class I histocompatibility antigen, A alpha chain-like [K06751]
  119037822: patr class I histocompatibility antigen, A-108 alpha chain-like [K06751]
  119037824: HLA class I histocompatibility antigen, B alpha chain-like [K06751]
  119042380: BOLA class I histocompatibility antigen, alpha chain BL3-7-like [K06751]
  119048072: HLA class I histocompatibility antigen, alpha chain G-like isoform X1 [K06751]
  119052950: HLA class I histocompatibility antigen, B alpha chain-like isoform X1 [K06751]
  119052964: HLA class I histocompatibility antigen, alpha chain G-like isoform X1 [K06751]
  119052978: HLA class I histocompatibility antigen, alpha chain F-like [K06751]
  119053723: patr class I histocompatibility antigen, A-126 alpha chain-like isoform X1 [K06751]
  119055211: class I histocompatibility antigen, Gogo-C*0202 alpha chain-like isoform X1 [K06751]
  119055989: LOW QUALITY PROTEIN: BOLA class I histocompatibility antigen, alpha chain BL3-7-like [K06751]
  119056406: patr class I histocompatibility antigen, A-126 alpha chain-like [K06751]
  119056410: patr class I histocompatibility antigen, A-126 alpha chain-like [K06751]
  119056413: LOW QUALITY PROTEIN: BOLA class I histocompatibility antigen, alpha chain BL3-7-like [K06751]
  119058998: BOLA class I histocompatibility antigen, alpha chain BL3-7-like [K06751]
  119063032: patr class I histocompatibility antigen, A-126 alpha chain-like [K06751]
  119063033: HLA class I histocompatibility antigen, alpha chain G-like [K06751]
  119065069: H-2 class I histocompatibility antigen, alpha chain-like [K06751]
  119065880: patr class I histocompatibility antigen, A-2 alpha chain-like [K06751]
  119065881: patr class I histocompatibility antigen, A-2 alpha chain-like [K06751]
  119065882: patr class I histocompatibility antigen, A-2 alpha chain-like [K06751]
  119065883: HLA class I histocompatibility antigen, alpha chain G-like [K06751]
  119035699: MHC class II antigen [K06752]
  119038537: MHC class II antigen [K06752]
  119040562: SLA class II histocompatibility antigen, DQ haplotype D alpha chain-like [K06752]
  119040793: SLA class II histocompatibility antigen, DQ haplotype D alpha chain-like [K06752]
  119040794: MHC class II antigen [K06752]
  119048626: MHC class II antigen [K06752]
  119049925: HLA class II histocompatibility antigen, DR alpha chain-like [K06752]
  119052984: MHC class II antigen [K06752]
  119052987: MHC class II antigen [K06752]
  119055692: DLA class II histocompatibility antigen, DR-1 beta chain-like [K06752]
  119055693: MHC class II antigen [K06752]
  119055694: HLA class II histocompatibility antigen, DR alpha chain-like [K06752]
  119056744: MHC class II antigen [K06752]
  119056745: MHC class II antigen [K06752]
  119057940: SLA class II histocompatibility antigen, DQ haplotype D alpha chain-like [K06752]
  119060698: LOW QUALITY PROTEIN: HLA class II histocompatibility antigen, DP alpha 1 chain-like [K06752]
  119061214: H-2 class II histocompatibility antigen, A-D beta chain-like [K06752]
  119062087: MHC class II antigen [K06752]
  IKBKB (119047140): inhibitor of nuclear factor kappa-B kinase subunit beta isoform X1 [K07209; EC 2.7.11.10]
  IKBKG (119053789): NF-kappa-B essential modulator isoform X1 [K07210]
  SLC2A1 (119052239): solute carrier family 2, facilitated glucose transporter member 1 [K07299]
  KRAS (119048987): GTPase KRas isoform X1 [K07827]
  NRAS (119041711): GTPase NRas [K07828]
  119060643: GTP-binding nuclear protein Ran-2 [K07936]
  RAN (119060801): GTP-binding nuclear protein Ran [K07936]
  ADCY1 (119057313): adenylate cyclase type 1 isoform X2 [K08041; EC 4.6.1.1]
  ADCY2 (119049317): adenylate cyclase type 2 isoform X1 [K08042; EC 4.6.1.1]
  ADCY3 (119050413): adenylate cyclase type 3 isoform X1 [K08043; EC 4.6.1.1]
  ADCY4 (119037286): adenylate cyclase type 4 [K08044; EC 4.6.1.1]
  ADCY5 (119039523): adenylate cyclase type 5 isoform X1 [K08045; EC 4.6.1.1]
  ADCY6 (119042160): adenylate cyclase type 6 [K08046; EC 4.6.1.1]
  ADCY7 (119046468): adenylate cyclase type 7 isoform X2 [K08047; EC 4.6.1.1]
  ADCY8 (119064806): adenylate cyclase type 8 isoform X3 [K08048; EC 4.6.1.1]
  ADCY9 (119056281): adenylate cyclase type 9 [K08049; EC 4.6.1.1]
  119034519: calnexin homolog [K08054]
  CANX (119042608): calnexin [K08054]
  119055615: calnexin homolog [K08054]
  B2M (119054162): beta-2-microglobulin [K08055]
  CALR (119049665): calreticulin [K08057]
  119054160: calreticulin-like [K08057]
  119054624: calreticulin-3-like [K08057]
  119064588: calreticulin-3-like [K08057]
  119045871: nuclear transcription factor Y subunit B-8-like [K08065]
  119045872: nuclear transcription factor Y subunit B-8-like [K08065]
  NFYB (119060278): nuclear transcription factor Y subunit beta [K08065]
  TRRAP (119062937): transformation/transcription domain-associated protein [K08874]
  CREB5 (119035286): cyclic AMP-responsive element-binding protein 5 isoform X2 [K09047]
  CREB3 (119048742): cyclic AMP-responsive element-binding protein 3 isoform X1 [K09048]
  CREB3L4 (119061780): cyclic AMP-responsive element-binding protein 3-like protein 4 isoform X1 [K09048]
  CREB3L3 (119063765): cyclic AMP-responsive element-binding protein 3-like protein 3 isoform X1 [K09048]
  CREB3L1 (119064485): cyclic AMP-responsive element-binding protein 3-like protein 1 isoform X1 [K09048]
  CREB3L2 (119065205): cyclic AMP-responsive element-binding protein 3-like protein 2 [K09048]
  ATF6B (119053748): cyclic AMP-dependent transcription factor ATF-6 beta isoform X1 [K09049]
  TCF3 (119043919): transcription factor E2-alpha [K09063]
  EGR1 (119051075): early growth response protein 1 [K09203]
  RELB (119051344): transcription factor RelB isoform X1 [K09253]
  MSX1 (119035607): homeobox protein MSX [K09341]
  MSX2 (119036241): homeobox protein MSX [K09341]
  VENTX (119059524): homeobox protein MSX [K09341]
  E2F2 (119042238): transcription factor E2F2 isoform X1 [K09389]
  SPI1 (119064460): transcription factor PU.1 isoform X1 [K09438]
  CCND2 (119054859): G1/S-specific cyclin-D2 [K10151]
  CCND3 (119056484): G1/S-specific cyclin-D3 isoform X1 [K10152]
  119048495: T-cell receptor beta chain V region [K10785]
  119048496: T-cell receptor beta chain V region [K10785]
  TERT (119043346): telomerase reverse transcriptase [K11126; EC 2.7.7.49]
  JAK1 (119042494): tyrosine-protein kinase JAK1 [K11217; EC 2.7.10.2]
  JAK3 (119046817): tyrosine-protein kinase JAK3 isoform X2 [K11218; EC 2.7.10.2]
  119052172: signal transducer and activator of transcription 5A [K11223]
  STAT5B (119037510): signal transducer and activator of transcription 5B [K11224]
  119041809: histone acetyltransferase KAT5-like [K11304; EC 2.3.1.48]
  KAT5 (119041927): histone acetyltransferase KAT5 [K11304; EC 2.3.1.48]
  DLG1 (119050862): disks large homolog 1 isoform X1 [K12076]
  119043546: anaphase-promoting complex subunit 13-like [K12456]
  ANAPC13 (119048272): anaphase-promoting complex subunit 13 [K12456]
  EGR2 (119055723): early growth response protein 2 [K12496]
  TGFB1 (119058462): transforming growth factor beta-1 proprotein [K13375]
  TGFB2 (119045813): transforming growth factor beta-2 proprotein isoform X1 [K13376]
  TGFB3 (119049266): transforming growth factor beta-3 proprotein [K13377]
  XPO1 (119062647): exportin-1 [K14290]
  VDAC2 (119038134): voltage-dependent anion-selective channel protein 2 [K15040]
  119053810: voltage-dependent anion channel protein 2 [K15040]
  VDAC3 (119047138): voltage-dependent anion-selective channel protein 3 [K15041]
  RANBP3 (119063814): Ran-binding protein 3 [K15304]
  VAC14 (119055871): vacuole morphology and inheritance protein 14 [K15305]
  RANBP1 (119046290): Ran-binding protein 1 [K15306]
  GPS2 (119037140): G protein pathway suppressor 2 isoform X1 [K15307]
  ZFP36 (119040306): tristetraprolin [K15308]
  CRTC1 (119046851): CREB-regulated transcription coactivator 1 [K15309]
  CRTC2 (119061758): CREB-regulated transcription coactivator 2 isoform X1 [K16333]
  CRTC3 (119052123): CREB-regulated transcription coactivator 3 [K16334]
  NFATC2 (119040619): nuclear factor of activated T-cells, cytoplasmic 2 isoform X1 [K17332]
  NFATC3 (119061858): nuclear factor of activated T-cells, cytoplasmic 3 isoform X1 [K17333]
  NFATC4 (119037304): nuclear factor of activated T-cells, cytoplasmic 4 isoform X1 [K17334]
  E2F1 (119047797): transcription factor E2F1 [K17454]
  CCNB2 (119053500): G2/mitotic-specific cyclin-B2 [K21770]
  ETS2 (119048831): C-ets-2 [K21932]
  SMAD3 (119057106): mothers against decapentaplegic homolog 3 isoform X1 [K23605]
  ANAPC15 (119042142): anaphase-promoting complex subunit 15 isoform X1 [K25228]
  ANAPC16 (119038108): anaphase-promoting complex subunit 16 isoform X1 [K25229]

Name of this pathway: Human T-cell leukemia virus 1 infection - Artibeus jamaicensis (Jamaican fruit-eating bat)
KEGG pathway ajm05166
Class: Human Diseases > Infectious disease: viral
